1,4-dihydroxy-2-naphthoate biosynthesis in Nocardioides dokdonensis FR1436

Class: Quinol/quinone metabolism. Proteins placed by automatic annotation (unreviewed entries).

Sub-pathway: 1,4-dihydroxy-2-naphthoate from chorismate
Step 2 of 7: 2-succinyl-5-enolpyruvyl-6-hydroxy-3-cyclohexene-1-carboxylic-acid synthase (EC 2.2.1.9). Genes: menD (I601_0794, A0A1A9GHU5)
  isochorismate + 2-oxoglutarate + H(+) = 5-enolpyruvoyl-6-hydroxy-2-succinyl-cyclohex-3-ene-1-carboxylate + CO2 [RHEA:25593]
Step 4 of 7: o-succinylbenzoate synthase (EC 4.2.1.113). Genes: fadK_1 (I601_0795, A0A1A9GIA8)
  (1R,6R)-6-hydroxy-2-succinyl-cyclohexa-2,4-diene-1-carboxylate = 2-succinylbenzoate + H2O [RHEA:10196]
Step 6 of 7: 1,4-dihydroxy-2-naphthoyl-CoA synthase (EC 4.1.3.36). Genes: menB_3 (I601_1470, A0A1A9GIJ5)
  2-succinylbenzoyl-CoA + H(+) = 1,4-dihydroxy-2-naphthoyl-CoA + H2O [RHEA:26562]
